Organism: Lolium perenne
Source: MapMan bin assignment (PLAZA 5.0)

Genes assigned to this bin (4):
V3.Lp_chr6_0G10162, V3.Lp_chr5_0G7076, V3.Lp_chr1_0G446, V3.Lp_chr4_0G12032

MapMan bin: Solute transport > primary active transport > V-type ATPase complex > membrane V0 subcomplex > subunit c
Identifier: 24.1.1.1.2
Parent bin: Solute transport > primary active transport > V-type ATPase complex > membrane V0 subcomplex
